MapMan bin: Protein modification > phosphorylation > protein kinase (TLK)
Species: Secale cereale
Database: MapMan bin assignment (PLAZA 5.0)
Identifier: 18.4.20
Parent bin: Protein modification > phosphorylation

Genes assigned to this bin (3):
- GWHGASIY020110
- GWHGASIY028434
- GWHGASIY036109
